Zymoseptoria_brevis_gca_000966595.ASM96659v1-M-810.5470989024957 (icakin/zt-temperature-prothioconazole): Butanoate metabolism
Organism: Zymoseptoria brevis
3 reactions and 3 genes.
The model file names no subsystems; reactions are grouped by the subsystem or pathway that their identifiers have in BiGG, VMH, KEGG or MetaCyc, so a group may be only a fragment of its pathway.

- diacetyl + H+ + NADH(2-) -> (R)-acetoin + NAD(1-) in the cytosol. (R)-Acetoin:NAD+ oxidoreductase (1.1.1.303), encoded by KJX94891 or KJX93140 or KJX99378.
- (R)-acetoin + H+ + NADH(2-) <-> (R,R)-butane-2,3-diol + NAD(1-) in the cytosol. (R.R)-Butane-2.3-diol:NAD+ oxidoreductase (1.1.1.4), encoded by KJX94891 or KJX93140 or KJX99378.
- meso-butane-2,3-diol + NAD(1-) <-> (R)-acetoin + H+ + NADH(2-) in the cytosol. (R,R)-Butane-2,3-diol:NAD+ oxidoreductase (EC 1.1.1.4), encoded by KJX94891 or KJX93140 or KJX99378.